oxygenic photosynthesis

Organism: Theobroma cacao
Source: CocoaCyc enzyme list, placed on PMN pathways by enzyme name (computationally predicted pathway/genome database)

Identifier: PHOTOALL-PWY
Synonyms: C3 photosynthesis
Pathway class: Photosynthesis
Sub-pathways: Calvin-Benson-Bassham cycle; photosynthesis light reactions
Linked pathways: CO2 -> CO2 input
Expected taxonomic range: Glaucocystophyceae; Haptophyceae; Rhizaria; stramenopiles; Cryptophyta; Euglenozoa; Rhodophyta; Cyanobacteriota; Viridiplantae

Summary (from the reference record of this pathway):
Photosynthesis is a process in which energy from sunlight is harvested and used to fix CO2 into carbohydrates. Photosynthesis occurrs in bacteria, algae, phytoplankton and higher plants. During photosynthesis the solar energy is trapped by light-harvesting complexes, and used to split a donor molecule, generating high potential electrons that are channeled to NADP+, forming NADPH, which can be used to reduce CO2.

In oxygenic photosynthesis the donor molecule is water, resulting in the release of molecular dioxygen. Some bacteria perform anoxygenic photosynthesis, in which different donor molecules are used for production of high potential electrons. An example are phototrophic sufur bacteria, which use sulfide, releasing molecular sulfur as a by-product.

Photosynthesis is divided into two general subprocesses: the "light reactions" and the "dark reactions". The light reactions comprise the trapping of sunlight, the production of NADPH and ATP, and the release of molecular dioxygen (see photosynthesis light reactions).

The dark reactions, better known as the Calvin-Benson-Bassham cycle, comprise of the use of NADPH and ATP to fix CO2 and produce carbohydrates.

Reactions in order:
[photosynthesis light reactions]
1. hν [cytosol] + 2 plastoquinone + 4 H+ [out] + 2 H2O [in] => 2 plastoquinol + 4 H+ [in] + dioxygen [in] (EC 1.10.3.9; PSII-RXN)
   enzyme: photosystem II, encoded by Thecc.09G080600, Thecc.07G055100, Thecc.05G158800, Thecc.08G143200, Thecc.05G088100, Thecc.09G144000, Thecc.05G122900, Thecc.04G114700, Thecc.05G325800, Thecc.08G099800, Thecc.09G061600
2. a plastoquinol + 2 oxidized plastocyanin [in] + 2 H+ [out] => a plastoquinone + 4 H+ [in] + 2 reduced plastocyanin [in] (EC 7.1.1.6; PLASTOQUINOL--PLASTOCYANIN-REDUCTASE-RXN)
   enzyme: plastoquinol-plastocyanin reductase, encoded by Thecc.02G168200
3. hν [cytosol] + a reduced plastocyanin [in] + an oxidized ferredoxin [iron-sulfur] cluster [out] => an oxidized plastocyanin [in] + a reduced ferredoxin [iron-sulfur] cluster [out] (EC 1.97.1.12; RXN-15479)
   enzyme: photosystem I, encoded by Thecc.07G001800, Thecc.02G010800, Thecc.01G132900, Thecc.01G332500, Thecc.01G207800, Thecc.09G277800, Thecc.06G135600
4. NADP+ [out] + H+ [out] + 2 reduced ferredoxin [iron-sulfur] cluster [out] <=> 2 oxidized ferredoxin [iron-sulfur] cluster [out] + NADPH [out] (EC 1.18.1.2; 1.18.1.2-RXN)
   enzyme: ferredoxin-NADP+ reductase, encoded by Thecc.01G017500, Thecc.06G001800, Thecc.08G045900
[Calvin-Benson-Bassham cycle]
5. glycerone phosphate + D-glyceraldehyde 3-phosphate <=> β-D-fructofuranose 1,6-bisphosphate (EC 4.1.2.13; F16ALDOLASE-RXN)
   enzyme: fructose-bisphosphate aldolase, encoded by Thecc.07G006800, Thecc.02G075500, Thecc.02G214600, Thecc.01G022700, Thecc.05G081600
   follows step 13
6. β-D-fructofuranose 1,6-bisphosphate + H2O => β-D-fructofuranose 6-phosphate + phosphate (EC 3.1.3.11; F16BDEPHOS-RXN; location: periplasm (sensu Gram-negative Bacteria), cytosol)
   enzyme: fructose-1,6-bisphosphatase, encoded by Thecc.02G043700, Thecc.05G299800, Thecc.02G128400, Thecc.05G025400, Thecc.05G025100, Thecc.08G147900
7. β-D-fructofuranose 6-phosphate + D-glyceraldehyde 3-phosphate <=> D-erythrose 4-phosphate + D-xylulose 5-phosphate (EC 2.2.1.1; 2TRANSKETO-RXN)
   enzyme: transketolase, encoded by Thecc.10G076900, Thecc.01G378700
8. D-xylulose 5-phosphate <=> D-ribulose 5-phosphate (EC 5.1.3.1; RIBULP3EPIM-RXN)
   enzyme: ribulose-phosphate 3-epimerase, encoded by Thecc.04G033500, Thecc.03G093200
   follows step 16
9. D-ribulose 5-phosphate + ATP => H+ + D-ribulose-1,5-bisphosphate + ADP (EC 2.7.1.19; PHOSPHORIBULOKINASE-RXN)
   enzyme: phosphoribulokinase, encoded by Thecc.03G313800
   follows step 17
10. D-ribulose-1,5-bisphosphate + CO2 + H2O => 2 3-phospho-D-glycerate + 2 H+ (EC 4.1.1.39; RIBULOSE-BISPHOSPHATE-CARBOXYLASE-RXN)
   enzyme: ribulose bisphosphate carboxylase, encoded by Thecc.02G230600, Thecc.03G035100, Thecc.09G176100, Thecc.04G134500, Thecc.02G230300
11. 3-phospho-D-glycerate + ATP <=> 3-phospho-D-glyceroyl phosphate + ADP (EC 2.7.2.3; PHOSGLYPHOS-RXN)
   enzyme: phosphoglycerate kinase, encoded by Thecc.07G179100, Thecc.07G179200, Thecc.05G065100
12. 3-phospho-D-glyceroyl phosphate + NADPH + H+ => D-glyceraldehyde 3-phosphate + phosphate + NADP+ (EC 1.2.1.13; 1.2.1.13-RXN)
   enzyme: glyceraldehyde-3-phosphate dehydrogenase, encoded by Thecc.08G063200, Thecc.07G185000, Thecc.02G273500, Thecc.03G124300, Thecc.04G052700, Thecc.04G028100
13. D-glyceraldehyde 3-phosphate <=> glycerone phosphate (EC 5.3.1.1; TRIOSEPISOMERIZATION-RXN)
   enzyme: triose-phosphate isomerase, encoded by Thecc.10G041200, Thecc.02G067100, Thecc.09G320900
14. D-sedoheptulose 1,7-bisphosphate <=> glycerone phosphate + D-erythrose 4-phosphate (EC 4.1.2.13; SEDOBISALDOL-RXN)
   no enzyme is linked to this step in the database
15. H2O + D-sedoheptulose 1,7-bisphosphate => D-sedoheptulose 7-phosphate + phosphate (EC 3.1.3.37; SEDOHEPTULOSE-BISPHOSPHATASE-RXN)
   enzyme: sedoheptulose bisphosphatase, encoded by Thecc.10G027000
16. D-sedoheptulose 7-phosphate + D-glyceraldehyde 3-phosphate <=> D-ribose 5-phosphate + D-xylulose 5-phosphate (EC 2.2.1.1; 1TRANSKETO-RXN)
   enzyme: transketolase, encoded by Thecc.10G076900, Thecc.01G378700
17. D-ribose 5-phosphate <=> D-ribulose 5-phosphate (EC 5.3.1.6; RIB5PISOM-RXN)
   enzyme: ribose-5-phosphate isomerase, encoded by Thecc.05G286600, Thecc.02G278500, Thecc.05G288500, Thecc.06G007400

Genes (60): Thecc.09G080600, Thecc.07G055100, Thecc.05G158800, Thecc.08G143200, Thecc.05G088100, Thecc.09G144000, Thecc.05G122900, Thecc.04G114700, Thecc.05G325800, Thecc.08G099800, Thecc.09G061600, Thecc.02G168200, Thecc.07G001800, Thecc.02G010800, Thecc.01G132900, Thecc.01G332500, Thecc.01G207800, Thecc.09G277800, Thecc.06G135600, Thecc.01G017500, Thecc.06G001800, Thecc.08G045900, Thecc.07G006800, Thecc.02G075500, Thecc.02G214600, Thecc.01G022700, Thecc.05G081600, Thecc.02G043700, Thecc.05G299800, Thecc.02G128400, Thecc.05G025400, Thecc.05G025100, Thecc.08G147900, Thecc.10G076900, Thecc.01G378700, Thecc.04G033500, Thecc.03G093200, Thecc.03G313800, Thecc.02G230600, Thecc.03G035100, Thecc.09G176100, Thecc.04G134500, Thecc.02G230300, Thecc.07G179100, Thecc.07G179200, Thecc.05G065100, Thecc.08G063200, Thecc.07G185000, Thecc.02G273500, Thecc.03G124300, Thecc.04G052700, Thecc.04G028100, Thecc.10G041200, Thecc.02G067100, Thecc.09G320900, Thecc.10G027000, Thecc.05G286600, Thecc.02G278500, Thecc.05G288500, Thecc.06G007400
